XMP biosynthesis via de novo pathway in Marinobacter maroccanus

Class: Purine metabolism. Proteins placed by automatic annotation (unreviewed entries).

Sub-pathway: XMP from IMP
Step 1 of 1: IMP dehydrogenase (EC 1.1.1.205). Genes: guaB (KEHDKFFH_08015, A0A2S5ZBH5)
  IMP + NAD(+) + H2O = XMP + NADH + H(+) [RHEA:11708]
